A KEGG organism pathway
Organism: Methanoregula formicica (Prokaryotes > Archaea > Methanobacteriota > Methanoregula)
Derived from the reference map by orthology, which does not show that the pathway is active here.

Reactions:
  Propanoyl-CoA <=> Propionyladenylate. Propionyladenylate + CoA <=> AMP + Propanoyl-CoA (R00926, EC 6.2.1.1). Catalysed by acetyl-CoA synthetase: Metfor_0086, Metfor_1359, Metfor_1360, Metfor_1874.
  Propionyladenylate <=> Propanoate. ATP + Propanoate <=> Diphosphate + Propionyladenylate (R01354, EC 6.2.1.1). Catalysed by acetyl-CoA synthetase: Metfor_0086, Metfor_1359, Metfor_1360, Metfor_1874.
  Propanoyl-CoA => 2-Oxobutanoate. 2 Oxidized ferredoxin + 2-Oxobutanoate + CoA <=> 2 Reduced ferredoxin + Propanoyl-CoA + CO2 + 2 H+ (R01199, EC 1.2.7.1). Catalysed by pyruvate ferredoxin oxidoreductase alpha subunit: Metfor_2540, Metfor_2909; pyruvate ferredoxin oxidoreductase beta subunit: Metfor_2541, Metfor_2908; pyruvate ferredoxin oxidoreductase delta subunit: Metfor_2539, Metfor_2911; pyruvate ferredoxin oxidoreductase gamma subunit: Metfor_2538, Metfor_2910.
  Enzyme N6-(dihydrolipoyl)lysine => Enzyme N6-(lipoyl)lysine. Enzyme N6-(dihydrolipoyl)lysine + NAD+ <=> Enzyme N6-(lipoyl)lysine + NADH + H+ (R07618, EC 1.8.1.4). Catalysed by dihydrolipoyl dehydrogenase: Metfor_0331.
  Succinate <=> Succinyl-CoA. ATP + Succinate + CoA <=> ADP + Orthophosphate + Succinyl-CoA (R00405, EC 6.2.1.5). Catalysed by succinyl-CoA synthetase alpha subunit: Metfor_2318; succinyl-CoA synthetase beta subunit: Metfor_2319.

Compounds on the reference map, across all species:
Acetyl-CoA; Succinate; Thiamin diphosphate; Malonyl-CoA; Succinyl-CoA; beta-Alanine; Propanoyl-CoA; 2-Oxobutanoate; Glycerone phosphate; Propanoate; (S)-Lactate; 3-Oxopropanoate; (S)-Lactaldehyde; Propanal; Acrylic acid; Methylglyoxal; Propane-1,2-diol; (S)-Methylmalonyl-CoA; Propynoate; Lactoyl-CoA; Propenoyl-CoA; 3-Hydroxypropanoate; (R)-Methylmalonyl-CoA; Methylmalonate; 2-Methylcitrate; beta-Alanyl-CoA; Propanoyl phosphate; (Z)-But-2-ene-1,2,3-tricarboxylate; (2S,3R)-3-Hydroxybutane-1,2,3-tricarboxylate; Hydroxyacetone; 3-Hydroxypropionyl-CoA; Propane-1-ol; Propionyladenylate; 2-Hydroxybutanoic acid; 3-Oxopropionyl-CoA; (S)-Methylmalonate semialdehyde; Enzyme N6-(lipoyl)lysine; Enzyme N6-(dihydrolipoyl)lysine; 2-(alpha-Hydroxypropyl)thiamine diphosphate; Enzyme N6-(S-propyldihydrolipoyl)lysine; 2-Methyl-trans-aconitate

The pathway described above: Propanoate metabolism - Methanoregula formicica
KEGG pathway mfo00640
Class: Metabolism > Carbohydrate metabolism

Related pathways:
  Glycolysis / Gluconeogenesis; Citrate cycle (TCA cycle); Glycine, serine and threonine metabolism; Cysteine and methionine metabolism; Valine, leucine and isoleucine degradation; beta-Alanine metabolism; Pyruvate metabolism; C5-Branched dibasic acid metabolism; Pantothenate and CoA biosynthesis
